Pathway: Carotenoid biosynthesis - Gordonia insulae
KEGG pathway gom00906
Organism: Gordonia insulae (Prokaryotes > Bacteria > Actinomycetota > Gordonia)
Derived from the reference map by orthology, which does not show that the pathway is active here.
Class: Metabolism > Metabolism of terpenoids and polyketides

Lycopene biosynthesis, geranylgeranyl-PP => lycopene (module M00097, complete in this genome):
1) Geranylgeranyl diphosphate => Prephytoene diphosphate. 2 Geranylgeranyl diphosphate <=> Diphosphate + Prephytoene diphosphate (R02065, EC 2.5.1.32). Catalysed by 15-cis-phytoene synthase: crtB_1 (D7316_00255), crtB_2 (D7316_03184).
2) Prephytoene diphosphate => 15-cis-Phytoene. Prephytoene diphosphate <=> Diphosphate + 15-cis-Phytoene (R04218, EC 2.5.1.32). Catalysed by 15-cis-phytoene synthase: crtB_1, crtB_2.
3) 15-cis-Phytoene => 15,9'-dicis-Phytofluene. Reaction R09653. No gene is listed for this step.
4) 15,9'-dicis-Phytofluene => 9,15,9'-tricis-zeta-Carotene. Reaction R09654. No gene is listed for this step.
5) 9,15,9'-tricis-zeta-Carotene => 9,9'-dicis-zeta-Carotene. Reaction R09655. No gene is listed for this step.
6) 9,9'-dicis-zeta-Carotene => 7,9,9'-tricis-Neurosporene. Reaction R09656. No gene is listed for this step.
7) 7,9,9'-tricis-Neurosporene => 7,9,7',9'-tetracis-Lycopene. Reaction R09658. No gene is listed for this step.
8) 7,9,7',9'-tetracis-Lycopene => Lycopene. Reaction R07512. No gene is listed for this step.
9) From the product of step 2: 15-cis-Phytoene => all-trans-Phytofluene. 15-cis-Phytoene + Acceptor <=> all-trans-Phytofluene + Reduced acceptor (R09692, EC 1.3.99.28, 1.3.99.29, 1.3.99.31). Catalysed by phytoene desaturase: carA2_1 (D7316_00258).
10) all-trans-Phytofluene => all-trans-zeta-Carotene. all-trans-Phytofluene + Acceptor <=> all-trans-zeta-Carotene + Reduced acceptor (R04787, EC 1.3.99.28, 1.3.99.29, 1.3.99.31). Catalysed by phytoene desaturase: carA2_1.
11) all-trans-zeta-Carotene => all-trans-Neurosporene. all-trans-zeta-Carotene + Reduced acceptor + Oxygen <=> all-trans-Neurosporene + 2 H2O + Acceptor (R04798, EC 1.3.99.26, 1.3.99.28, 1.3.99.31). Catalysed by phytoene desaturase: carA2_1.
12) all-trans-Neurosporene => Lycopene. all-trans-Neurosporene + Reduced acceptor + Oxygen <=> Lycopene + Acceptor + 2 H2O (R04800, EC 1.3.99.26, 1.3.99.31). Catalysed by phytoene desaturase: carA2_1.

Zeaxanthin biosynthesis, lycopene => beta-carotene => zeaxanthin (module M01045, partly present):
1) Lycopene <=> gamma-Carotene (R05341, EC 5.5.1.19). Catalysed by lycopene beta-cyclase: crtL (D7316_00915).
2) gamma-Carotene <=> beta-Carotene (R03824, EC 5.5.1.19). Catalysed by lycopene beta-cyclase: crtL.
3) beta-Carotene => beta-Cryptoxanthin. Reaction R07558. No gene is listed for this step.
4) beta-Cryptoxanthin => Zeaxanthin. Reaction R07559. No gene is listed for this step.

Further reactions:
delta-Carotene <=> alpha-Carotene (R06962, EC 5.5.1.19). Catalysed by lycopene beta-cyclase: crtL.
Prephytoene diphosphate => 15-cis-Phytoene. Prephytoene diphosphate <=> all-trans-Phytoene + Diphosphate (R07270, EC 2.5.1.32). Catalysed by 15-cis-phytoene synthase: crtB_1, crtB_2.
all-trans-Neurosporene <=> beta-Zeacarotene (R04801, EC 5.5.1.19). Catalysed by lycopene beta-cyclase: crtL.
beta-Zeacarotene <=> 7,8-Dihydro-beta-carotene (R07856, EC 5.5.1.19). Catalysed by lycopene beta-cyclase: crtL.

Modules complete in this genome:
Lycopene biosynthesis, geranylgeranyl-PP => lycopene (M00097)
